Apoptosis - fly - Polypterus senegalus (gray bichir)
KEGG pathway psex04214
Organism: Polypterus senegalus (gray bichir) (Eukaryotes > Animals > Fishes > other Actinopterygii)
The steps and any description are KEGG's general ones. This genome's genes are matched to them by orthology.
Class: Cellular Processes > Cell growth and death

Interactions and regulation (reference wiring, genes placed by orthology):
- elf2a/elf1/120523727 [ELF1_2_4] induces expression of casp7/120527522 [CASP7].
- prdx4 inhibits xiap.
- xiap inhibits casp7/120527522 [CASP7] and 120530664 [TRAF4].
- casp7/120527522 [CASP7] inhibits btf3, lmnb1/lmnb2/lmnl3, eif5 and parp1.
- 120530664 [TRAF4] activates map3k5/si:ch211-1i11.3.
- map3k5/si:ch211-1i11.3 indirectly activates mapk10/120542011 [JNK].
- mapk10/120542011 [JNK] activates jun/june by phosphorylation.
- jun/june induces expression of dusp10.
- dusp10 inhibits mapk10/120542011 [JNK].
- 120527899 [HTRA2] inhibits xiap.
- 120531926 [CASP8] activates casp7/120527522 [CASP7].
- 120529821 [EGFR] activates 120534191 [KRAS]/120542190 [KRAS].
- 120534191 [KRAS]/120542190 [KRAS] activates braf.
- braf activates mapk3/mapk1.
- The complex of stk3 + sav1 + lats2/lats1 inhibits and represses expression of xiap.
- atm activates tp63.
- atr activates tp63.
- traf6 activates the complex of tab2 + map3k7.
- map3k7 activates map2k7 by phosphorylation.
- map2k7 activates mapk10/120542011 [JNK] by phosphorylation.

Genes:
- btf3 (120532449): nascent polypeptide-associated complex subunit beta [K01527]
- 120537514: Bcl-2-related ovarian killer protein [K02561]
- traf6 (120523208): TNF receptor-associated factor 6 [K03175; EC 2.3.2.27]
- eif5 (120518960): translation initiation factor 5 [K03262]
- prdx4 (120523888): peroxiredoxin 2/4 [K03386; EC 1.11.1.24]
- 120529821: epidermal growth factor receptor [K04361; EC 2.7.10.1]
- braf (120539426): serine/threonine-protein kinase B-raf isoform X1 [K04365; EC 2.7.11.1]
- mapk3 (120536571): mitogen-activated protein kinase 3 [K04371; EC 2.7.11.24]
- mapk1 (120540631): mitogen-activated protein kinase 1 [K04371; EC 2.7.11.24]
- 120527522: caspase 7 [K04397; EC 3.4.22.60]
- casp7 (120543122): caspase 7 [K04397; EC 3.4.22.60]
- 120531926: caspase 8 [K04398; EC 3.4.22.61]
- tab2 (120525344): TAK1-binding protein 2 [K04404]
- stk3 (120515344): serine/threonine kinase 3 [K04412]
- si:ch211-1i11.3 (120517520): mitogen-activated protein kinase kinase kinase 5 [K04426; EC 2.7.11.25]
- map3k5 (120525315): mitogen-activated protein kinase kinase kinase 5 [K04426; EC 2.7.11.25]
- map3k7 (120525571): mitogen-activated protein kinase kinase kinase 7 isoform X1 [K04427; EC 2.7.11.25]
- map2k7 (120540006): dual specificity mitogen-activated protein kinase kinase 7 isoform X1 [K04431; EC 2.7.12.2]
- mapk10 (120527417): mitogen-activated protein kinase 10 isoform X1 [K04440; EC 2.7.11.24]
- 120542011: mitogen-activated protein kinase 8/9/10 (c-Jun N-terminal kinase) [K04440; EC 2.7.11.24]
- jun (120514504): LOW QUALITY PROTEIN: transcription factor AP-1 [K04448]
- june (120533062): junE proto-oncogene, AP-1 transcription factor subunit [K04448]
- xiap (120537398): E3 ubiquitin-protein ligase XIAP [K04725; EC 2.3.2.27]
- aifm1 (120537224): apoptosis-inducing factor 1 [K04727; EC 1.-.-.-]
- atm (120523299): serine-protein kinase ATM isoform X1 [K04728; EC 2.7.11.1]
- tspo (120536455): translocator protein [K05770]
- mfn2 (120531068): mitofusin 2 [K06030; EC 3.6.5.-]
- atr (120533470): serine/threonine-protein kinase ATR isoform X1 [K06640; EC 2.7.11.1]
- lmnb1 (120532721): lamin B [K07611]
- lmnb2 (120537831): lamin B [K07611]
- lmnl3 (120541287): lamin B [K07611]
- 120534191: GTPase KRas [K07827]
- 120542190: GTPase KRas [K07827]
- 120518227: mitochondrial Rho GTPase 1 [K07870; EC 3.6.5.-]
- 120527899: HtrA serine peptidase 2 [K08669; EC 3.4.21.108]
- 120531888: cytochrome c [K08738]
- lats2 (120523058): serine/threonine-protein kinase LATS1/2 [K08791; EC 2.7.11.1]
- lats1 (120525321): serine/threonine-protein kinase LATS1/2 [K08791; EC 2.7.11.1]
- eif2ak3 (120528022): eukaryotic translation initiation factor 2-alpha kinase 3 isoform X1 [K08860; EC 2.7.11.1]
- 120523727: ETS-related transcription factor Elf-1-like isoform X1 [K09428]
- elf2a (120527822): ETS-related transcription factor Elf-2a isoform X1 [K09428]
- elf1 (120537225): ETS-related transcription factor Elf-1 isoform X1 [K09428]
- 120530664: TNF receptor-associated factor 4 [K09848]
- tp63 (120537156): tumor protein 63 isoform X1 [K10149]
- birc6 (120517004): baculoviral IAP repeat-containing protein 6 isoform X1 [K10586; EC 2.3.2.23]
- sav1 (120518340): scaffold protein salvador [K16686]
- dnm1l (120539631): dynamin 1-like protein [K17065; EC 3.6.5.5]
- si:dkey-32e23.4 (120541913): dynamin 1-like protein [K17065; EC 3.6.5.5]
- dusp10 (120516327): dual specificity protein phosphatase 10 [K20216; EC 3.1.3.16, 3.1.3.48]
- parp1 (120525735): poly [ADP-ribose] polymerase 1 [K24070; EC 2.4.2.30]
